Organism: Solanum tuberosum
Source: MapMan bin assignment (PLAZA 5.0)

Genes assigned to this bin (3):
- LOC102578848 (COP9 signalosome complex subunit 2-like)
- LOC102580660 (COP9 signalosome complex subunit 2-like)
- LOC102593504 (COP9 signalosome complex subunit 2)

MapMan bin: Protein homeostasis > ubiquitin-proteasome system > ubiquitin-fold protein deconjugation > RUB deconjugation > COP9 signalosome complex > component CSN2
Identifier: 19.2.3.3.1.2
Parent bin: Protein homeostasis > ubiquitin-proteasome system > ubiquitin-fold protein deconjugation > RUB deconjugation > COP9 signalosome complex
